AGORA2 Haemophilus parainfluenzae HK2019: Valine, leucine, and isoleucine metabolism
Organism: Haemophilus parainfluenzae HK2019
25 reactions and 24 genes.
Reactions are grouped by the subsystem they have in other AGORA2 strains.

1. (2S)-alpha-Leucine 2,3-aminomutase
   L-leucine <=> (3R)-beta-Leucine  (cytoplasm)
   Genes: HMPREF1119_RS00840 or WP_005697936.1

2. dihydroxy-acid dehydratase (2,3-dihydroxy-3-methylbutanoate), EC 4.2.1.9
   (R)-2,3-Dihydroxy-3-methylbutanoate => 3-methyl-2-oxobutanoate + H2O  (cytoplasm)
   Genes: 1095746.3.222.peg or 1095746.3.223.peg

3. 3-methyl-2-oxobutanoate synthase, EC 2.3.3.13, 4.1.3.12
   3-Carboxy-3-hydroxy-4-methylpentanoate + CoA + H+ <=> 3-methyl-2-oxobutanoate + Acetyl-CoA + H2O  (cytoplasm)
   Genes: 1095746.3.1388.peg

4. Valine Transaminase, EC 2.6.1.42, 2.6.1.6
   2-Oxoglutarate + L-valine <=> 3-methyl-2-oxobutanoate + L-glutamate  (cytoplasm)
   Genes: 1095746.3.683_18.peg

5. Isoleucine Transaminase, EC 2.6.1.42
   2-Oxoglutarate + L-isoleucine <=> 3-methyl-2-oxopentanoate + L-glutamate  (cytoplasm)
   Genes: 1095746.3.683_18.peg

6. 2-oxoisovalerate dehydrogenase (acylating; 3-methyl-2-oxopentanoate), EC 1.2.1.25
   3-methyl-2-oxopentanoate + CoA + NAD+ => 2-methylbutanoyl-CoA(4-) + CO2 + NADH  (cytoplasm)

7. Leucine Transaminase, EC 2.6.1.42, 2.6.1.6, 2.6.1.67
   2-Oxoglutarate + L-leucine <=> 4-methyl-2-oxopentanoate + L-glutamate  (cytoplasm)
   Genes: 1095746.3.683_18.peg

8. 2-oxoisovalerate dehydrogenase (acylating; 4-methyl-2-oxopentaoate), EC 1.2.1.25
   4-methyl-2-oxopentanoate + CoA + NAD+ <=> CO2 + Isovaleryl-CoA + NADH  (cytoplasm)

9. (2R,3S)-3-methylmalate:NAD+ oxidoreductase
   D-erythro-3-Methylmalate + NAD+ => 2-Oxobutanoate + CO2 + NADH  (cytoplasm)
   Genes: 1095746.3.1387.peg

10. (S)-2-Aceto-2-hydroxybutanoate pyruvate-lyase (carboxylating), EC 2.2.1.6
   2-Oxobutanoate + Hydroxy ethyl Thiamin diphosphate <=> (S)-2-Aceto-2-hydroxybutanoate + Thiamine diphosphate  (cytoplasm)
   Genes: 1095746.3.224_7.peg or 1095746.3.225_6.peg or 1095746.3.605_7.peg or 1095746.3.606_6.peg

11. (S)-2-Aceto-2-hydroxybutanoate isomerase, EC 1.1.1.86, 5.4.99.3
   (S)-2-Aceto-2-hydroxybutanoate <=> (R)-3-Hydroxy-3-methyl-2-oxopentanoate  (cytoplasm)
   Genes: WP_005699209.1 or HMPREF1119_RS08360 or HMPREF1119_RS08360 or WP_005699209.1

12. (R)-2,3-Dihydroxy-3-methylpentanoate:NADP+ oxidoreductase, EC 1.1.1.86
   (R)-2,3-Dihydroxy-3-methylpentanoate + NADP+ <=> (R)-3-Hydroxy-3-methyl-2-oxopentanoate + H+ + NADPH  (cytoplasm)
   Genes: HMPREF1119_RS08360 or WP_005699209.1 or HMPREF1119_RS08360 or WP_005699209.1

13. ketol-acid reductoisomerase (2-Acetolactate), EC 1.1.1.86
   (S)-2-Aceto-2-hydroxybutanoate + H+ + NADPH <=> (R)-2,3-Dihydroxy-3-methylpentanoate + NADP+  (cytoplasm)
   Genes: 1095746.3.303.peg

14. Dihydroxy-acid dehydratase (2,3-dihydroxy-3-methylpentanoate), EC 4.2.1.9
   (R)-2,3-Dihydroxy-3-methylpentanoate => 3-methyl-2-oxopentanoate + H2O  (cytoplasm)
   Genes: 1095746.3.222.peg or 1095746.3.223.peg

15. pyruvatethiamin diphosphate acetaldehydetransferase, EC 2.2.1.6
   H+ + Pyruvate + Thiamine diphosphate => CO2 + Hydroxy ethyl Thiamin diphosphate  (cytoplasm)
   Genes: ((HMPREF1119_RS06860 or HMPREF1119_RS08730) and (HMPREF1119_RS08735 or ilvN or HMPREF1119_RS06865)) or HMPREF1119_RS06075 or WP_005699285.1 or WP_005698568.1

16. 2-Acetolactate pyruvate-lyase (carboxylating), EC 2.2.1.6
   (S)-2-Acetolactate + Thiamine diphosphate <=> Hydroxy ethyl Thiamin diphosphate + Pyruvate  (cytoplasm)
   Genes: 1095746.3.224_7.peg or 1095746.3.225_6.peg or 1095746.3.605_7.peg or 1095746.3.606_6.peg

17. acetolactate synthase, EC 2.2.1.6
   H+ + 2 Pyruvate => (S)-2-Acetolactate + CO2  (cytoplasm)
   Genes: WP_005699285.1 or WP_005698568.1

18. (S)-2-Acetolactate isomerase, EC 5.4.99.3, 1.1.1.86
   (S)-2-Acetolactate <=> 2-Oxo-3-hydroxyisovalerate  (cytoplasm)
   Genes: 1095746.3.303.peg

19. ketol-acid reductoisomerase (2,3-dihydroxy-3-methylbutanoate), EC 1.1.1.86
   (R)-2,3-Dihydroxy-3-methylbutanoate + NADP+ <=> 2-Oxo-3-hydroxyisovalerate + H+ + NADPH  (cytoplasm)
   Genes: 1095746.3.303.peg

20. ketol-acid reductoisomerase (2,3-dihydroxy-3-methylbutanoate), EC 1.1.1.86
   (R)-2,3-Dihydroxy-3-methylbutanoate + NADP+ <=> (S)-2-Acetolactate + H+ + NADPH  (cytoplasm)
   Genes: 1095746.3.303.peg

21. Lipoamide synthase, EC 1.2.4.1
   S-Acetyldihydrolipoamide + Thiamine diphosphate => Hydroxy ethyl Thiamin diphosphate + lipoamide  (cytoplasm)
   Genes: HMPREF1119_RS06075

22. 3-isopropylmalate dehydrogenase (EC 1.1.1.85)
   3-Carboxy-2-hydroxy-4-methylpentanoate + NAD+ <=> 3-Carboxy-4-methyl-2-oxopentanoate + H+ + NADH  (cytoplasm)
   Genes: 1095746.3.1387.peg

23. 2-Oxo-4-methyl-3-carboxypentanoate decarboxylation, EC 1.1.1.85
   3-Carboxy-4-methyl-2-oxopentanoate + H+ => 4-methyl-2-oxopentanoate + CO2  (cytoplasm)

24. 3-isopropylmalate dehydratase, EC 4.2.1.33
   3-Carboxy-2-hydroxy-4-methylpentanoate <=> 2-Isopropylmaleate + H2O  (cytoplasm)
   Genes: 1095746.3.1385_16.peg or 1095746.3.1386_15.peg

25. 2-isopropylmalate hydratase, EC 4.2.1.33
   2-Isopropylmaleate + H2O <=> 3-Carboxy-3-hydroxy-4-methylpentanoate  (cytoplasm)
   Genes: 1095746.3.1385_16.peg or 1095746.3.1386_15.peg

Genes: HMPREF1119_RS08360, WP_005699209.1, 1095746.3.1388.peg, 1095746.3.224_7.peg, 1095746.3.225_6.peg, 1095746.3.605_7.peg, 1095746.3.606_6.peg, WP_005699285.1, WP_005698568.1, HMPREF1119_RS06860, HMPREF1119_RS08730, HMPREF1119_RS08735, ilvN, HMPREF1119_RS06865, HMPREF1119_RS06075, 1095746.3.303.peg, HMPREF1119_RS00840, WP_005697936.1, 1095746.3.222.peg, 1095746.3.223.peg, 1095746.3.683_18.peg, 1095746.3.1387.peg, 1095746.3.1385_16.peg, 1095746.3.1386_15.peg